Pathway: Biotin metabolism - Arthrobacter koreensis
KEGG pathway ako00780
Organism: Arthrobacter koreensis (Prokaryotes > Bacteria > Actinomycetota > Arthrobacter)
Derived from the reference map by orthology, which does not show that the pathway is active here.
Only part of this genome's gene assignments is listed here.
Class: Metabolism > Metabolism of cofactors and vitamins

[Reactions]
3-Ketoglutaryl-[acp] methyl ester => 3-Hydroxyglutaryl-[acp] methyl ester. 3-Ketoglutaryl-[acp] methyl ester + NADPH + H+ <=> 3-Hydroxyglutaryl-[acp] methyl ester + NADP+ (R10116, EC 1.1.1.100). Catalysed by 3-oxoacyl-[acyl-carrier protein] reductase: N9A08_08250.
3-Ketopimeloyl-[acp] methyl ester => 3-Hydroxypimeloyl-[acp] methyl ester. 3-Ketopimeloyl-[acp] methyl ester + NADPH + H+ <=> 3-Hydroxypimeloyl-[acp] methyl ester + NADP+ (R10120, EC 1.1.1.100). Catalysed by 3-oxoacyl-[acyl-carrier protein] reductase: N9A08_08250.
